Pathway: Phenylalanine metabolism - Anaerotruncus colihominis
KEGG pathway acol00360
Organism: Anaerotruncus colihominis (Prokaryotes > Bacteria > Clostridia > Anaerotruncus)
The steps and any description are KEGG's general ones. This genome's genes are matched to them by orthology.
Class: Metabolism > Amino acid metabolism

Reactions:
  Phenylacetic acid => Phenylacetyl-CoA. ATP + Phenylacetic acid + CoA <=> AMP + Diphosphate + Phenylacetyl-CoA (R02539, EC 6.2.1.30). Catalysed by phenylacetate-CoA ligase: K5I23_12140, K5I23_12155.
  (3S)-3-Hydroxyadipyl-CoA => 3-Oxoadipyl-CoA. (3S)-3-Hydroxyadipyl-CoA + NAD+ <=> 3-Oxoadipyl-CoA + NADH + H+ (R06941, EC 1.1.1.157). Catalysed by 3-hydroxybutyryl-CoA dehydrogenase: K5I23_14120.
  Phenylpyruvate <=> L-Phenylalanine. L-Phenylalanine + 2-Oxoglutarate <=> Phenylpyruvate + L-Glutamate (R00694, EC 2.6.1.9). Catalysed by histidinol-phosphate aminotransferase: K5I23_15700.
  2-Phenylacetamide => Phenylacetic acid. 2-Phenylacetamide + H2O <=> Phenylacetic acid + Ammonia (R02540, EC 3.5.1.4). Catalysed by amidase: K5I23_13795.
  L-Phenylalanine => N-Acetyl-L-phenylalanine. Acetyl-CoA + L-Phenylalanine <=> CoA + N-Acetyl-L-phenylalanine (R00693, EC 2.3.1.53). Catalysed by L-phenylalanine/L-methionine N-acetyltransferase: K5I23_11820.
